Organism: Trochodendron aralioides
Source: MapMan bin assignment (PLAZA 5.0)

Genes assigned to this bin (13):
TAR365G0275, TAR369G0336, TAR369G0764, TAR375G0361, TAR381G1586, TAR623G1341, TAR625G0787, TAR629G2972, TAR633G0347, TAR633G1915, TAR636G0485, TAR636G1237, TAR636G3603

MapMan bin: Multi-process regulation > Rop-GTPase regulatory system > ROP-activating protein (RopGAP)
Identifier: 27.4.2
Parent bin: Multi-process regulation > Rop-GTPase regulatory system
